Organism: Arabidopsis lyrata

Inferred computationally, by protein orthology, from the curated rice pathway; names of forms and residue numbers follow that pathway's proteins.

Steps:

Reaction 1: Binding of ORC at replication origin
ATP + ORC1-6 + origin of replication => Origin of replication:ORC1-6
Location: nucleoplasm
Where:
  ORC1-6 = complex of Homologues of ORC1, LOC9317582, LOC9309857, fgenesh1_pm.C_scaffold_5000005, LOC9305477, LOC9326690
  Homologues of ORC1 = any of LOC9310855, fgenesh2_kg.7__2868__AT4G14700.1
  Origin of replication:ORC1-6 = complex of ORC1-6, origin of replication

Participating genes (7): LOC9305477, LOC9309857, LOC9310855, LOC9317582, LOC9326690, fgenesh1_pm.C_scaffold_5000005, fgenesh2_kg.7__2868__AT4G14700.1

These steps make up the pathway: Assembly of pre-replication complex
Plant Reactome R-ALY-9640882

Part of: G1/S transition